One subsystem of Path2Models BMID000000141621, a genome-scale metabolic model of Pyrobaculum arsenaticum (strain DSM 13514 / JCM 11321): 33 reactions and 64 genes.
The model assigns no subsystems; reactions are grouped by the KEGG pathway of their KEGG reaction, so a group may be only a fragment of its pathway. Arrows are two-way because the pipeline did not curate directions.

- CoA + acetoacetyl-CoA(4-) <=> 2 acetyl-CoA(4-) in the intracellular. Acetyl-CoA:acetyl-CoA C-acetyltransferase (EC 2.3.1.16, 2.3.1.9), encoded by PARS_RS01575 [Pars_0309] or PARS_RS02320 [Pars_0457] or PARS_RS05415 [Pars_1071]. KEGG R00238.
- dihydrolipoylprotein + acetyl-CoA(4-) <=> CoA + [Dihydrolipoyllysine-residue acetyltransferase] S-acetyldihydrolipoyllysine in the intracellular. acetyl-CoA:enzyme N6-(dihydrolipoyl)lysine S-acetyltransferase (EC 2.3.1.12), encoded by PARS_RS05985 [Pars_1187] or PARS_RS05990 [Pars_1188] or PARS_RS05995 [Pars_1189] or PARS_RS00980 [Pars_0193] or PARS_RS00985 [Pars_0194] or PARS_RS00990 [Pars_0195] or porB [Pars_0196] or porB [Pars_1705] or PARS_RS08625 [Pars_1706] or PARS_RS08630 [Pars_1707] or PARS_RS08635 [Pars_1708] or PARS_RS11540 [Pars_2277] or PARS_RS11545 [Pars_2278] or PARS_RS11550 [Pars_2279]. KEGG R02569.
- H(+) + [Dihydrolipoyllysine-residue acetyltransferase] S-acetyldihydrolipoyllysine + Thiamine diphosphate <=> 2-Hydroxyethyl-ThPP + Enzyme N6-(lipoyl)lysine in the intracellular. R03270 (EC 1.2.4.1), encoded by PARS_RS05990 [Pars_1188] or PARS_RS05995 [Pars_1189] or PARS_RS05985 [Pars_1187] or PARS_RS00980 [Pars_0193] or PARS_RS00985 [Pars_0194] or PARS_RS00990 [Pars_0195] or porB [Pars_0196] or porB [Pars_1705] or PARS_RS08625 [Pars_1706] or PARS_RS08630 [Pars_1707] or PARS_RS08635 [Pars_1708] or PARS_RS11540 [Pars_2277] or PARS_RS11545 [Pars_2278] or PARS_RS11550 [Pars_2279]. KEGG R03270.
- H(+) + H(+) + pyruvate + Thiamine diphosphate <=> CO(2) + 2-Hydroxyethyl-ThPP in the intracellular. pyruvate:thiamin diphosphate acetaldehydetransferase (decarboxylating) (EC 1.2.4.1, 2.2.1.6, 4.1.1.1), encoded by PARS_RS05990 [Pars_1188] or PARS_RS05995 [Pars_1189] or PARS_RS08700 [Pars_1723] or ilvB [Pars_1724] or PARS_RS11490 [Pars_2267] or PARS_RS05985 [Pars_1187] or PARS_RS00980 [Pars_0193] or PARS_RS00985 [Pars_0194] or PARS_RS00990 [Pars_0195] or porB [Pars_0196] or porB [Pars_1705] or PARS_RS08625 [Pars_1706] or PARS_RS08630 [Pars_1707] or PARS_RS08635 [Pars_1708] or PARS_RS11540 [Pars_2277] or PARS_RS11545 [Pars_2278] or PARS_RS11550 [Pars_2279] or MetaCyc_GHGQ_1202_MONOMER. KEGG R00014.
- H(+) + CO(2) + reduced ferredoxin + acetyl-CoA(4-) <=> CoA + oxidized ferredoxin + pyruvate in the intracellular. pyruvate:ferredoxin 2-oxidoreductase (CoA-acetylating) (EC 1.2.7.-, 1.2.7.1), encoded by PARS_RS00980 [Pars_0193] or PARS_RS00985 [Pars_0194] or PARS_RS00990 [Pars_0195] or porB [Pars_0196] or porB [Pars_1705] or PARS_RS08625 [Pars_1706] or PARS_RS08630 [Pars_1707] or PARS_RS08635 [Pars_1708] or PARS_RS11540 [Pars_2277] or PARS_RS11545 [Pars_2278] or PARS_RS11550 [Pars_2279] or PARS_RS05985 [Pars_1187] or PARS_RS05990 [Pars_1188] or PARS_RS05995 [Pars_1189] or MetaCyc_GHGQ_195_MONOMER or MetaCyc_GHGQ_1729_MONOMER or MetaCyc_GHGQ_1730_MONOMER or MetaCyc_GHGQ_194_MONOMER or MetaCyc_GHGQ_2316_MONOMER. KEGG R01196.
- pyruvate + ATP <=> H(+) + ADP + phosphoenolpyruvate in the intracellular. ATP:pyruvate 2-O-phosphotransferase (EC 2.7.1.40), encoded by pyk [Pars_0063] or PARS_RS03300 [Pars_0653] or PARS_RS02590 [Pars_0510] or ppsA [Pars_1445] or MetaCyc_GHGQ_63_MONOMER. KEGG R00200.
- H(+) + oxaloacetate + phosphate <=> CO(2) + H2O + phosphoenolpyruvate in the intracellular. phosphate:oxaloacetate carboxy-lyase (adding phosphate;phosphoenolpyruvate-forming) (EC 4.1.1.31), encoded by ppcA [Pars_1014]. KEGG R00345.
- NAD(+) + (S)-malate <=> NADH(2-) + CO(2) + pyruvate in the intracellular. (S)-malate:NAD+ oxidoreductase (decarboxylating) (EC 1.1.1.38, 1.1.1.39, 1.1.1.40, 4.1.1.3), encoded by PARS_RS11325 [Pars_2233] or MetaCyc_GHGQ_2269_MONOMER. KEGG R00214.
- CO(2) + ADP + phosphoenolpyruvate <=> ATP + oxaloacetate in the intracellular. ATP:oxaloacetate carboxy-lyase (transphosphorylating;phosphoenolpyruvate-forming) (EC 4.1.1.49), encoded by ppcA [Pars_1014] or MetaCyc_GHGQ_1027_MONOMER. KEGG R00341.
- H(+) + NADH(2-) + oxaloacetate <=> NAD(+) + (S)-malate in the intracellular. (S)-malate:NAD+ oxidoreductase (EC 1.1.1.299, 1.1.1.37, 1.1.1.38), encoded by mdh [Pars_1571] or MetaCyc_GHGQ_1589_MONOMER. KEGG R00342.
- H2O + fumarate(2-) <=> (S)-malate in the intracellular. (S)-malate hydro-lyase (fumarate-forming) (EC 4.2.1.2), encoded by PARS_RS02830 [Pars_0558] or PARS_RS04185 [Pars_0827] or PARS_RS04190 [Pars_0828] or MetaCyc_GHGQ_560_MONOMER. KEGG R01082.
- H2O + acetyl-CoA(4-) + glyoxylate <=> H(+) + CoA + (S)-malate in the intracellular. acetyl-CoA:glyoxylate C-acetyltransferase (thioester-hydrolysing, carboxymethyl-forming) (EC 2.3.3.9, 4.1.3.2), encoded by PARS_RS02485 [Pars_0489] or MetaCyc_GHGQ_491_MONOMER. KEGG R00472.
- H(+) + oxaloacetate + NADPH <=> NADP(+) + (S)-malate in the intracellular. (S)-malate:NADP+ oxidoreductase (EC 1.1.1.299, 1.1.1.82), encoded by mdh [Pars_1571]. KEGG R00343.
- CO(2) + pyruvate + NADPH <=> NADP(+) + (S)-malate in the intracellular. (S)-Malate:NADP+ oxidoreductase(oxaloacetate-decarboxylating) (EC 1.1.1.38, 1.1.1.39, 1.1.1.40, 4.1.1.3), encoded by MetaCyc_GHGQ_2269_MONOMER. KEGG R00216.
- H(+) + NADH(2-) + Enzyme N6-(lipoyl)lysine <=> dihydrolipoylprotein + NAD(+) in the intracellular. enzyme N6-(dihydrolipoyl)lysine:NAD+ oxidoreductase (EC 1.8.1.4), encoded by PARS_RS00705 [Pars_0138] or PARS_RS00710 [Pars_0139] or PARS_RS06290 [Pars_1249] or PARS_RS06295 [Pars_1250] or PARS_RS05985 [Pars_1187] or PARS_RS05990 [Pars_1188] or PARS_RS05995 [Pars_1189] or PARS_RS00980 [Pars_0193] or PARS_RS00985 [Pars_0194] or PARS_RS00990 [Pars_0195] or porB [Pars_0196] or porB [Pars_1705] or PARS_RS08625 [Pars_1706] or PARS_RS08630 [Pars_1707] or PARS_RS08635 [Pars_1708] or PARS_RS11540 [Pars_2277] or PARS_RS11545 [Pars_2278] or PARS_RS11550 [Pars_2279]. KEGG R07618.
- H2O + NAD(+) + (R)-lactaldehyde <=> 2 H(+) + NADH(2-) + (R)-lactate in the intracellular. (R)-Lactaldehyde:NAD+ 2-oxidoreductase (EC 1.2.1.21, 1.2.1.23), no gene assigned. KEGG R01735.
- 2 H(+) + pyruvate + 2 ferrocytochrome c <=> 2 ferricytochrome c + (R)-lactate in the intracellular. (R)-Lactate:ferricytochrome-c 2-oxidoreductase (EC 1.1.2.4), encoded by PARS_RS02490 [Pars_0490] or PARS_RS10585 [Pars_2089]. KEGG R00197.
- H2O + acetaldehyde + NAD(+) <=> 2 H(+) + NADH(2-) + acetate in the intracellular. Acetaldehyde:NAD+ oxidoreductase (EC 1.17.1.4, 1.2.1.18, 1.2.1.19, 1.2.1.21, 1.2.1.22, 1.2.1.24, 1.2.1.28, 1.2.1.3, 1.2.1.31, 1.2.1.32, 1.2.1.36, 1.2.1.39, 1.2.1.41, 1.2.1.46, 1.2.1.47, 1.2.1.48, 1.2.1.5, 1.2.1.69, 1.2.1.8, 1.5.1.12), encoded by MetaCyc_GHGQ_556_MONOMER. KEGG R00710.
- H(+) + acetate + ATP <=> diphosphate(3-) + acetyl AMP in the intracellular. ATP:acetate adenylyltransferase (EC 6.2.1.1), encoded by acs [Pars_0948] or PARS_RS06995 [Pars_1386]. KEGG R00316.
- H(+) + AMP + acetyl-CoA(4-) <=> CoA + acetyl AMP in the intracellular. acetyl adenylate:CoA acetyltransferase (EC 6.2.1.1), encoded by acs [Pars_0948] or PARS_RS06995 [Pars_1386]. KEGG R00236.
- pyruvate + ATP + phosphate <=> H(+) + diphosphate(3-) + AMP + phosphoenolpyruvate in the intracellular. ATP:pyruvate,phosphate phosphotransferase (EC 2.7.9.1), encoded by ppdK [Pars_1008] or MetaCyc_GHGQ_1021_MONOMER. KEGG R00206.
- H2O + pyruvate + ATP <=> 2 H(+) + AMP + phosphoenolpyruvate + phosphate in the intracellular. ATP:pyruvate,water phosphotransferase (EC 2.7.9.2), encoded by PARS_RS02590 [Pars_0510] or ppsA [Pars_1445] or pyk [Pars_0063] or MetaCyc_GHGQ_512_MONOMER or MetaCyc_GHGQ_1460_MONOMER. KEGG R00199.
- pyruvate + ribonucleoside triphosphate <=> ribonucleoside diphosphate + phosphoenolpyruvate in the intracellular. NTP:pyruvate O2-phosphotransferase (EC 2.7.1.40), encoded by pyk [Pars_0063] or PARS_RS02590 [Pars_0510] or ppsA [Pars_1445]. KEGG R02320.
- H(+) + oxaloacetate + GTP <=> CO(2) + GDP(2-) + phosphoenolpyruvate in the intracellular. GTP:oxaloacetate carboxy-lyase (adding GTP;phosphoenolpyruvate-forming) (EC 4.1.1.32), encoded by ppcA [Pars_1014] or MetaCyc_GHGQ_1027_MONOMER. KEGG R00431.
- H(+) + CO(2) + phosphoenolpyruvate + IDP <=> ITP(3-) + oxaloacetate in the intracellular. ITP:oxaloacetate carboxy-lyase (adding ITP; phosphoenolpyruvate-forming) (EC 4.1.1.32, 4.1.1.49), encoded by ppcA [Pars_1014]. KEGG R00726.
- pyruvate + ATP + bicarbonate <=> H(+) + oxaloacetate + ADP + phosphate in the intracellular. Pyruvate:carbon-dioxide ligase (ADP-forming) (EC 6.4.1.1), no gene assigned. KEGG R00344.
- CO(2) + phosphoenolpyruvate + phosphate <=> diphosphate(3-) + oxaloacetate in the intracellular. diphosphate:oxaloacetate carboxy-lyase (transphosphorylating;phosphoenolpyruvate-forming) (EC 4.1.1.38), encoded by MetaCyc_GHGQ_1027_MONOMER. KEGG R00346.
- H2O + acetyl phosphate(2-) <=> H(+) + acetate + phosphate in the intracellular. Acetyl phosphate phosphohydrolase (EC 3.6.1.7), encoded by PARS_RS01530 [Pars_0300]. KEGG R00317.
- CoA + acetate + ATP <=> acetyl-CoA(4-) + ADP + phosphate in the intracellular. Acetate:CoA ligase (ADP-forming) (EC 6.2.1.13), encoded by acs [Pars_0948] or PARS_RS06995 [Pars_1386] or MetaCyc_GHGQ_1828_MONOMER. KEGG R00229.
- H2O + acetyl-CoA(4-) + 3-methyl-2-oxobutanoate <=> H(+) + CoA + (2S)-2-isopropylmalate(2-) in the intracellular. acetyl-CoA:3-methyl-2-oxobutanoate C-acetyltransferase (thioester-hydrolysing, carboxymethyl-forming) (EC 2.3.3.13, 4.1.3.12), encoded by lysS [Pars_2059] or PARS_RS10455 [Pars_2063] or cimA [Pars_2097] or MetaCyc_GHGQ_2091_MONOMER. KEGG R01213.
- CoA + pyruvate <=> acetyl-CoA(4-) + formate in the intracellular. Acetyl-CoA:formate C-acetyltransferase (EC 1.97.1.4, 2.3.1.54), encoded by PARS_RS00980 [Pars_0193] or PARS_RS00985 [Pars_0194] or PARS_RS00990 [Pars_0195] or porB [Pars_0196] or PARS_RS05985 [Pars_1187] or PARS_RS05990 [Pars_1188] or PARS_RS05995 [Pars_1189] or porB [Pars_1705] or PARS_RS08625 [Pars_1706] or PARS_RS08630 [Pars_1707] or PARS_RS08635 [Pars_1708] or PARS_RS11540 [Pars_2277] or PARS_RS11545 [Pars_2278] or PARS_RS11550 [Pars_2279]. KEGG R00212.
- H(+) + NADH(2-) + acetyl-CoA(4-) <=> CoA + acetaldehyde + NAD(+) in the intracellular. acetaldehyde:NAD+ oxidoreductase (CoA-acetylating) (EC 1.2.1.10), encoded by MetaCyc_GHGQ_556_MONOMER. KEGG R00228.
- succinate(2-) + Ubiquinone <=> Ubiquinol + fumarate(2-) in the intracellular. Succinate:ubiquinone oxidoreductase (EC 1.3.5.1), encoded by PARS_RS11940 [Pars_2358] or PARS_RS11945 [Pars_2359] or PARS_RS11950 [Pars_2360]. KEGG R02164.

Genes: PARS_RS05990, PARS_RS05995, PARS_RS08700, ilvB, PARS_RS11490, PARS_RS05985, PARS_RS00980, PARS_RS00985, PARS_RS00990, porB, PARS_RS08625, PARS_RS08630, PARS_RS08635, PARS_RS11540, PARS_RS11545, PARS_RS11550, MetaCyc_GHGQ_1202_MONOMER, pyk, PARS_RS03300, PARS_RS02590, ppsA, MetaCyc_GHGQ_63_MONOMER, MetaCyc_GHGQ_195_MONOMER, MetaCyc_GHGQ_1729_MONOMER, MetaCyc_GHGQ_1730_MONOMER, MetaCyc_GHGQ_194_MONOMER, MetaCyc_GHGQ_2316_MONOMER, PARS_RS02830, PARS_RS04185, PARS_RS04190, MetaCyc_GHGQ_560_MONOMER, mdh, MetaCyc_GHGQ_1589_MONOMER, PARS_RS01575, PARS_RS02320, PARS_RS05415, lysS, PARS_RS10455, cimA, MetaCyc_GHGQ_2091_MONOMER, ppcA, ppdK, MetaCyc_GHGQ_1021_MONOMER, MetaCyc_GHGQ_512_MONOMER, MetaCyc_GHGQ_1460_MONOMER, PARS_RS02490, PARS_RS10585, PARS_RS11325, MetaCyc_GHGQ_2269_MONOMER, PARS_RS02485, MetaCyc_GHGQ_491_MONOMER, acs, PARS_RS06995, PARS_RS01530, MetaCyc_GHGQ_1027_MONOMER, MetaCyc_GHGQ_1828_MONOMER, PARS_RS00705, PARS_RS00710, PARS_RS06290, PARS_RS06295, PARS_RS11940, PARS_RS11945, PARS_RS11950, MetaCyc_GHGQ_556_MONOMER

Subsystem: Pyruvate metabolism